EMBL GEMs Clostridium akagii DSM 12554: NAD Metabolism
Organism: Clostridium akagii DSM 12554
3 reactions and 3 genes.
The model file names no subsystems; reactions are grouped by the subsystem or pathway that their identifiers have in BiGG, VMH, KEGG or MetaCyc, so a group may be only a fragment of its pathway.

- ATP + Deamino-NAD+ + L-Glutamine + H2O → AMP + L-Glutamate + H+ + Nicotinamide adenine dinucleotide + Diphosphate in the cytosol. Nicotinate-mononucleotide adenylyltransferase (EC 6.3.5.1), encoded by WP_026884513.1.
- H2O + NMN → Phosphate + N Ribosylnicotinamide C11H15N2O5 in the cytosol. Nicotinamide ribonucleotide phosphohydrolase (EC 3.1.3.5), encoded by WP_026882691.1.
- Phosphate + N Ribosylnicotinamide C11H15N2O5 ⇌ H+ + Nicotinamide + Alpha-D-Ribose 1-phosphate in the cytosol. Purine nucleoside phosphorylase (EC 2.4.2.1), encoded by WP_026881353.1.